A KEGG organism pathway
Organism: Candidatus Steffania adelgidicola (Prokaryotes > Bacteria > other Gammaproteobacteria > Steffania)
Projected from a reference pathway through KEGG orthologs, so not all of it need apply to this organism.
Only part of this genome's gene assignments is listed here.

## Genes
rnc (GFK82_00181): Ribonuclease 3 [K03685; EC 3.1.26.3]
orn (GFK82_00209): oligoribonuclease [K13288; EC 3.1.-.-]

This pathway is Ribosome biogenesis in eukaryotes - Candidatus Steffania adelgidicola.
KEGG pathway sade03008
Class: Genetic Information Processing > Translation

Ribosomes are the cellular factories responsible for making proteins. In eukaryotes, ribosome biogenesis involves the production and correct assembly of four rRNAs and about 80 ribosomal proteins. It requires hundreds of factors not present in the mature particle. In the absence of these proteins, ribosome biogenesis is stalled and cell growth is terminated even under optimal growth conditions. The primary pre-rRNA transcript is assembled into the 90S pre-ribosome, which contains both 40S and 60S assembly factors. Within this complex, the pre-rRNA is cleaved. pre-60S ribosomes are subjected to several sequential processing steps in the nucleoplasm involving numerous assembly intermediates before it is exported to the cytoplasm and matured into the 60S ribosomal subunit. The pre-40S ribosome is matured to the small ribosomal subunit in the cytoplasm by cleavage.
